Coenzyme F420 biosynthesis in Actinacidiphila yanglinensis

Class: Cofactor biosynthesis. Proteins placed by automatic annotation (unreviewed entries).

Member: phosphoenolpyruvate guanylyltransferase (EC 2.7.7.105). Genes: fbiD (SAMN05216223_12613, A0A1H6E6E2)
  phosphoenolpyruvate + GTP + H(+) = enolpyruvoyl-2-diphospho-5'-guanosine + diphosphate [RHEA:30519]
Other members. Genes: SAMN05216223_12886 (A0A1H6E7Z2), SAMN05216223_12887 (A0A1H6E984)
